Organism: Gouania willdenowi. Proteins placed by automatic annotation (unreviewed entries).

Sub-pathway: protoheme from protoporphyrin-IX
Step 1 of 1: protoporphyrin ferrochelatase (EC 4.98.1.1). Genes: fech (A0A8C5HKB2)
  heme b + 2 H(+) = protoporphyrin IX + Fe(2+) [RHEA:22584]

Pathway: protoheme biosynthesis (porphyrin-containing compound metabolism) in Gouania willdenowi.
